L-kynurenine degradation in Cyphomyrmex costatus

Class: Amino-acid degradation. Proteins placed by automatic annotation (unreviewed entries).

Sub-pathway: kynurenate from L-kynurenine
Step 1 of 2: cysteine-S-conjugate beta-lyase (EC 4.4.1.13). Genes: ALC62_13061 (A0A151IAF6)
  an S-substituted L-cysteine + H2O = a thiol + pyruvate + NH4(+) [RHEA:18121]
